A KEGG organism pathway
Organism: Actinoplanes friuliensis (Prokaryotes > Bacteria > Actinomycetota > Actinoplanes)
Genes are placed on KEGG's reference pathway by orthology. The organism may not use every step.

[Reactions]
  3-Cyano-L-alanine => gamma-Glutamyl-beta-cyanoalanine. 3-Cyano-L-alanine + L-Glutamate <=> gamma-Glutamyl-beta-cyanoalanine + H2O (R03970, EC 2.3.2.2). Catalysed by gamma-glutamyltranspeptidase / glutathione hydrolase: AFR_04185, AFR_31715.
  3-Aminopropiononitrile => gamma-Glutamyl-beta-aminopropiononitrile. 3-Aminopropiononitrile + L-Glutamate <=> gamma-Glutamyl-beta-aminopropiononitrile + H2O (R03971, EC 2.3.2.2). Catalysed by gamma-glutamyltranspeptidase / glutathione hydrolase: AFR_04185, AFR_31715.
  Dhurrin => (S)-4-Hydroxymandelonitrile. Dhurrin + H2O <=> (S)-4-Hydroxymandelonitrile + beta-D-Glucose (R10035, EC 3.2.1.21). Catalysed by beta-glucosidase: AFR_07935, AFR_11225, AFR_30325, AFR_17600; beta-glucosidase: AFR_40625, AFR_31960, AFR_14430.
  Glycine <=> L-Serine. 5,10-Methylenetetrahydrofolate + Glycine + H2O <=> Tetrahydrofolate + L-Serine (R00945, EC 2.1.2.1). Catalysed by glycine hydroxymethyltransferase: AFR_37380, AFR_03190.
  Prunasin => Mandelonitrile. Prunasin + H2O <=> Mandelonitrile + D-Glucose (R02558, EC 3.2.1.21). Catalysed by beta-glucosidase: AFR_07935, AFR_11225, AFR_30325, AFR_17600; beta-glucosidase: AFR_40625, AFR_31960, AFR_14430.
  Amygdalin => Prunasin. Prunasin + D-Glucose <=> Amygdalin + H2O (R02985, EC 3.2.1.21). Catalysed by beta-glucosidase: AFR_07935, AFR_11225, AFR_30325, AFR_17600; beta-glucosidase: AFR_40625, AFR_31960, AFR_14430.
  Lotaustralin => (2R)-2-Hydroxy-2-methylbutanenitrile. Lotaustralin + H2O <=> (2R)-2-Hydroxy-2-methylbutanenitrile + beta-D-Glucose (R10039, EC 3.2.1.21). Catalysed by beta-glucosidase: AFR_07935, AFR_11225, AFR_30325, AFR_17600; beta-glucosidase: AFR_40625, AFR_31960, AFR_14430.
  Linamarin => Acetone cyanohydrin. Linamarin + H2O <=> Acetone cyanohydrin + beta-D-Glucose (R10040, EC 3.2.1.21). Catalysed by beta-glucosidase: AFR_07935, AFR_11225, AFR_30325, AFR_17600; beta-glucosidase: AFR_40625, AFR_31960, AFR_14430.

This pathway is Cyanoamino acid metabolism - Actinoplanes friuliensis.
KEGG pathway afs00460
Class: Metabolism > Metabolism of other amino acids
